EMBL GEMs Formosa agariphila KMM 3901 type strain KMM 3901: Glycine, serine, alanine, and threonine metabolism
Organism: Formosa agariphila KMM 3901 type strain KMM 3901
3 reactions and 2 genes.
The model file names no subsystems; reactions are grouped by the subsystem or pathway that their identifiers have in BiGG, VMH, KEGG or MetaCyc, so a group may be only a fragment of its pathway.

1. Glycine C acetyltransferase  irreversible, EC 2.3.1.37
   L-2-Amino-3-oxobutanoate + CoA -> Acetyl-CoA + Glycine  (cytosol)
   Genes: WP_038531413.1

2. L-allo-Threonine Aldolase, EC 4.1.2.5
   L-Allo-threonine -> Acetaldehyde + Glycine  (cytosol)
   Genes: WP_038533459.1

3. Threonine aldolase, EC 4.1.2.5
   L-Threonine -> Acetaldehyde + Glycine  (cytosol)
   Genes: WP_038533459.1

Genes: WP_038531413.1, WP_038533459.1